Organism: Allium sativum
Source: MapMan bin assignment (PLAZA 5.0)

Membrane-associated (3):
Asa7G03069 Asa2G01171 Asa6G04054

Subgroup 2 (1):
Asa7G05729

MapMan bin: Nucleotide metabolism > purines > GMP biosynthesis > AMP deaminase activities
Identifier: 6.1.2.1
Parent bin: Nucleotide metabolism > purines > GMP biosynthesis
Child terms with annotated genes: Nucleotide metabolism > purines > GMP biosynthesis > AMP deaminase activities > membrane-associated AMP deaminase (FAC1) (3); Nucleotide metabolism > purines > GMP biosynthesis > AMP deaminase activities > N6-methylated-AMP deaminase (MAPDA/ADAL) (1)
